Organism: Phyllostachys edulis
Source: MapMan bin assignment (PLAZA 5.0)

Genes assigned to this bin (1):
- PH02Gene22752

MapMan bin: RNA processing > ribonuclease activities > RNA-dependent RNase P complex > component RPP21
Identifier: 16.6.3.7
Parent bin: RNA processing > ribonuclease activities > RNA-dependent RNase P complex
